Chromatin organisation > chromatin structure > DNA wrapping > histone (H2B)
Sequoiadendron giganteum, MapMan bin assignment (PLAZA 5.0)

Identifier: 12.1.1.2
Parent bin: Chromatin organisation > chromatin structure > DNA wrapping

Genes assigned to this bin (16):
SEGI_05286, SEGI_04798, SEGI_23152, SEGI_19825, SEGI_27700, SEGI_13657, SEGI_10742, SEGI_08877, SEGI_09487, SEGI_23780, SEGI_16966, SEGI_22586, SEGI_11475, SEGI_14002, SEGI_26054, SEGI_28682
